Organism: Acidihalobacter prosperus. Proteins placed by automatic annotation (unreviewed entries).

Member: thymidylate synthase (EC 2.1.1.45). Genes: thyA (Thpro_022786, A0A1A6C1U2)
  dUMP + (6R)-5,10-methylene-5,6,7,8-tetrahydrofolate = 7,8-dihydrofolate + dTMP [RHEA:12104]

Pathway: dTTP biosynthesis (pyrimidine metabolism) in Acidihalobacter prosperus.
